Tetrahydrofolate interconversion in Metarhizium anisopliae BRIP 53293

Class: One-carbon metabolism. Proteins placed by automatic annotation (unreviewed entries).

Member: glycine hydroxymethyltransferase (EC 2.1.2.1). Genes: H634G_02552 (A0A0D9P881), H634G_00623 (A0A0D9PDD6)
  (6R)-5,10-methylene-5,6,7,8-tetrahydrofolate + glycine + H2O = (6S)-5,6,7,8-tetrahydrofolate + L-serine [RHEA:15481]
Member: formate--tetrahydrofolate ligase (EC 6.3.4.3). Genes: H634G_07629 (A0A0D9NTI4)
  (6S)-5,6,7,8-tetrahydrofolate + formate + ATP = (6R)-10-formyltetrahydrofolate + ADP + phosphate [RHEA:20221]
Other members. Genes: H634G_06834 (A0A0D9NUY1), H634G_01676 (A0A0D9PBB1)
